Protein lipoylation via endogenous pathway in Kitasatospora kifunensis

Class: Protein modification. Proteins placed by automatic annotation (unreviewed entries).

Sub-pathway: protein N(6)-(lipoyl)lysine from octanoyl-[acyl-carrier-protein]
Step 1 of 2: lipoyl(octanoyl) transferase (EC 2.3.1.181). Genes: lipB (FHR34_001929, A0A7W7VU32)
  octanoyl-[ACP] + L-lysyl-[protein] = N(6)-octanoyl-L-lysyl-[protein] + holo-[ACP] + H(+) [RHEA:17665]
Step 2 of 2: lipoyl synthase (EC 2.8.1.8). Genes: lipA (FHR34_001930, A0A7W7R006)
  [[Fe-S] cluster scaffold protein carrying a second [4Fe-4S](2+) cluster] + N(6)-octanoyl-L-lysyl-[protein] + 2 oxidized [2Fe-2S]-[ferredoxin] + 2 S-adenosyl-L-methionine + 4 H(+) = [[Fe-S] cluster scaffold protein] + N(6)-[(R)-dihydrolipoyl]-L-lysyl-[protein] + 4 Fe(3+) + 2 hydrogen sulfide + 2 5'-deoxyadenosine + 2 L-methionine + 2 reduced [2Fe-2S]-[ferredoxin] [RHEA:16585]
